Cell cycle organisation > mitosis and meiosis > chromosome segregation > centromere assembly and maintenance > centromere maintenance factor (GIP)
Solanum lycopersicum, MapMan bin assignment (PLAZA 5.0)

Identifier: 13.3.2.2.2
Parent bin: Cell cycle organisation > mitosis and meiosis > chromosome segregation > centromere assembly and maintenance

Genes assigned to this bin (2):
- Solyc03g097400.1
- Solyc06g072690.3
